Ubiquinone biosynthesis in Actinopolyspora erythraea YIM 90600

Genome GCF_002263515.1 (Actinomycetota); 6 of 9 orthologous groups present.

- UbiA, 4-hydroxybenzoate polyprenyltransferase (COG0382; EC 2.5.1.39): CDG81_RS00745 (WP_043569458.1, 402 aa), CDG81_RS11380 (WP_043573245.1, 295 aa)
  an all-trans-polyprenyl diphosphate + 4-hydroxybenzoate = a 4-hydroxy-3-(all-trans-polyprenyl)benzoate + diphosphate
- UbiD, 3-polyprenyl-4-hydroxybenzoate decarboxylase catalytic subunit (COG0043; EC 4.1.1.98): CDG81_RS12200 (WP_052428136.1, 402 aa)
  a 4-hydroxy-3-(all-trans-polyprenyl)benzoate + H(+) = a 2-(all-trans-polyprenyl)phenol + CO2
- UbiX, 3-polyprenyl-4-hydroxybenzoate decarboxylase partner subunit (COG0163; EC 2.5.1.129): CDG81_RS12195 (WP_043573476.1, 201 aa)
  dimethylallyl phosphate + FMNH2 = prenylated FMNH2 + phosphate
- UbiH, 2-polyprenyl-6-methoxyphenol hydroxylase (COG0654; EC 1.14.13.240): CDG81_RS06375 (WP_043577401.1, 392 aa), CDG81_RS06915 (WP_084133987.1, 412 aa), CDG81_RS12265 (WP_043573492.1, 405 aa), CDG81_RS12740 (WP_043573625.1, 479 aa), CDG81_RS14255 (WP_043574812.1, 410 aa), CDG81_RS15920 (WP_232512771.1, 461 aa), CDG81_RS16840 (WP_043578263.1, 395 aa), CDG81_RS20670 (WP_052427794.1, 972 aa), CDG81_RS21225 (WP_043570064.1, 385 aa), CDG81_RS21425 (WP_043570019.1, 502 aa), CDG81_RS24410 (WP_269768525.1, 328 aa)
  a 2-(all-trans-polyprenyl)phenol + NADPH + O2 + H(+) = a 3-(all-trans-polyprenyl)benzene-1,2-diol + NADP(+) + H2O
- AarF, Probable protein kinase of UbiI (COG0661): CDG81_RS17260 (WP_043578152.1, 436 aa)
- UbiG, 2-polyprenyl-6-hydroxyphenol methylase (COG2227; EC 2.1.1.222): CDG81_RS00430 (WP_043569531.1, 1077 aa), CDG81_RS07790 (WP_043572046.1, 248 aa), CDG81_RS14170 (WP_043574834.1, 205 aa), CDG81_RS15315 (WP_043574483.1, 209 aa), CDG81_RS17830 (WP_043577951.1, 275 aa)
  a 3-(all-trans-polyprenyl)benzene-1,2-diol + S-adenosyl-L-methionine = a 2-methoxy-6-(all-trans-polyprenyl)phenol + S-adenosyl-L-homocysteine + H(+)
Not found in this genome: UbiC (COG3161), COQ7 (COG2941), COQ4 (COG5031)
